Other Amino Acid Metabolism in Oceanibaculum indicum P24
Subsystem of EMBL GEMs Oceanibaculum indicum P24, a genome-scale metabolic model of Oceanibaculum indicum P24. It holds 4 reactions and 6 genes.
The model file names no subsystems; reactions are grouped by the subsystem or pathway that their identifiers have in BiGG, VMH, KEGG or MetaCyc, so a group may be only a fragment of its pathway.

1. Amidase (AMID4), EC 3.5.1.4
   H2O + Acetamide => Acetate + Ammonium  (cytosol)
   Genes: WP_008942919.1

2. Choline dehydrogenase (CHOLD), EC 1.1.1.1
   Choline + Nicotinamide adenine dinucleotide => Betaine aldehyde + H+ + Nicotinamide adenine dinucleotide - reduced  (cytosol)
   Genes: WP_008943753.1

3. D amino acid oxidase (DALAOX), EC 1.4.3.3
   D-Alanine + H2O + O2 => Hydrogen peroxide + Ammonium + Pyruvate  (cytosol)
   Genes: WP_008942808.1

4. G glutamyltransferase (GTMLT), EC 2.3.2.2
   L-Alanine + Reduced glutathione => Cys-Gly + 5 L Glutamyl L alanine  (cytosol)
   Genes: WP_051013151.1 or (WP_008944314.1 and WP_008944568.1)

Genes: WP_008942919.1, WP_008943753.1, WP_008942808.1, WP_051013151.1, WP_008944314.1, WP_008944568.1